Chorismate biosynthesis in Neobacillus notoginsengisoli

Class: Metabolic intermediate biosynthesis. Proteins placed by automatic annotation (unreviewed entries).

Sub-pathway: chorismate from D-erythrose 4-phosphate and phosphoenolpyruvate
Step 2 of 7: 3-dehydroquinate synthase (EC 4.2.3.4). Genes: aroB (D1B31_09980, A0A417YVF0)
  7-phospho-2-dehydro-3-deoxy-D-arabino-heptonate = 3-dehydroquinate + phosphate [RHEA:21968]
Step 3 of 7: 3-dehydroquinate dehydratase (EC 4.2.1.10). Genes: aroQ (D1B31_09120, A0A417YUX0)
  3-dehydroquinate = 3-dehydroshikimate + H2O [RHEA:21096]
Step 4 of 7: shikimate dehydrogenase (NADP(+)) (EC 1.1.1.25). Genes: aroE (D1B31_08500, A0A417YUJ4)
  shikimate + NADP(+) = 3-dehydroshikimate + NADPH + H(+) [RHEA:17737]
Step 5 of 7: shikimate kinase (EC 2.7.1.71). Genes: aroK (D1B31_09025, A0A417YUT6)
  shikimate + ATP = 3-phosphoshikimate + ADP + H(+) [RHEA:13121]
Step 6 of 7: 3-phosphoshikimate 1-carboxyvinyltransferase (EC 2.5.1.19). Genes: aroA (D1B31_09995, A0A417YVC0)
  3-phosphoshikimate + phosphoenolpyruvate = 5-O-(1-carboxyvinyl)-3-phosphoshikimate + phosphate [RHEA:21256]
Step 7 of 7: chorismate synthase (EC 4.2.3.5). Genes: aroC (D1B31_09975, A0A417YVE6)
  5-O-(1-carboxyvinyl)-3-phosphoshikimate = chorismate + phosphate [RHEA:21020]
